One subsystem of Cryptococcus neoformans var. grubii H99 (sysyboom/iCNG99), a genome-scale metabolic model of Cryptococcus neoformans: 3 reactions and 4 genes.

1. Itaconate:CoA ligase (ADP-forming), EC 6.2.1.5
   Itaconate + CoA + ATP <-> Orthophosphate + Itaconyl-CoA + ADP  (mitochondria)
   Genes: CNAG_03375

2. (2R,3S)-3-methylmalate:NAD+ oxidoreductase, EC 1.1.1.85
   NAD+ + D-erythro-3-Methylmalate -> NADH + CO2 + 2-Oxobutanoate  (cytoplasm)
   Genes: CNAG_00450
   Note: homology;annotation

3. pyruvate:pyruvate acetaldehydetransferase (decarboxylating);, EC 2.2.1.6
   2 Pyruvate + H+ -> CO2 + (S)-2-Acetolactate  (mitochondria)
   Genes: CNAG_00268 or CNAG_06421
   Note: homology;annotation;merlin

Genes: CNAG_03375, CNAG_00450, CNAG_00268, CNAG_06421

Subsystem: C5-Branched dibasic acid metabolism